Pathway: PD-L1 expression and PD-1 checkpoint pathway in cancer - Macaca thibetana thibetana (Pere David's macaque)
KEGG pathway mthb05235
Organism: Macaca thibetana thibetana (Pere David's macaque) (Eukaryotes > Animals > Mammals > Primates)
Projected from a reference pathway through KEGG orthologs, so not all of it need apply to this organism.
Class: Human Diseases > Cancer: overview

Programmed cell death 1 (PD1) and its ligand (PDL1) are key regulatory physiological immune checkpoints that maintain self-tolerance in the organism by regulating the degree of activation of T and B  cells amongst other immune cell types. In solid tumors, the PD-1/PD-L1 inhibitory pathway can be (mis-)used to silence the immune system by increasing the expression of PD-L1 on the tumor cell surface. Up-regulation of PD-L1 is caused by activation of pro-survival pathways MAPK and PI3K/Akt as well as transcriptional factors HIF-1, STAT3 and NF-kappa B. The MAPK and PI3K signalling pathways are activated by gene mutations and growth factors. PD-L1 on tumor cells may then engage the PD-1 receptors resulting in suppression of T-cell mediated immune response. Therapeutic antibodies blocking the PD-1/PD-L1 pathway by targeting PD-L1 or PD-1 are highly effective in rescuing T cell anti-tumor effector functions.

## Interactions and regulation (reference wiring, genes placed by orthology)
- Key: -> activation, -| inhibition, => induced expression, =| repressed expression, --- binding, -+- dissociation, ..> indirect effect, -/- lost interaction, ... state change.
- HIF1A => CD274
- EGF -> EGFR
- EGFR -> HRAS/KRAS/NRAS; PIK3CA group (PIK3CA, PIK3CB, PIK3CD, PIK3R2, PIK3R1, PIK3R3)
- PIK3CA group -> Phosphatidylinositol-3,4,5-trisphosphate
- Phosphatidylinositol-3,4,5-trisphosphate -> AKT2/AKT3/AKT1
- AKT2/AKT3/AKT1 -> CHUK/IKBKB/IKBKG (phosphorylation)
- AKT2/AKT3/AKT1 -> MTOR (indirect effect)
- MTOR -> RPS6KB1/126935360 [RPS6KB] (phosphorylation)
- CHUK/IKBKB/IKBKG phosphorylates NFKBIB/NFKBIA/NFKBIE
- NFKBIB/NFKBIA/NFKBIE -+- NFKB1/RELA
- NFKB1/RELA => CD274
- HRAS/KRAS/NRAS -> RAF1
- RAF1 -> MAP2K1/MAP2K2 (phosphorylation)
- MAP2K1/MAP2K2 -> MAPK1/MAPK3 (phosphorylation)
- MAPK1/MAPK3 -> FOS/JUN
- FOS/JUN => CD274
- EML4/ALK -> HRAS/KRAS/NRAS; PIK3CA group
- PTEN -/- Phosphatidylinositol-3,4,5-trisphosphate
- IFNG -> IFNGR1/IFNGR2
- IFNGR1/IFNGR2 -> HRAS/KRAS/NRAS; PIK3CA group; JAK1/JAK2
- JAK1/JAK2 -> STAT1/STAT3 (phosphorylation)
- STAT1/STAT3 => CD274
- TLR2/TLR4/126948637 [TLR9] -> the complex of MYD88 + TIRAP; the complex of TICAM1 + TICAM2
- the complex of MYD88 + TIRAP -> TRAF6 (indirect effect)
- TRAF6 -> MAP2K1/MAP2K2 (indirect effect)
- MAPK1/MAPK3 -> NFATC1/NFATC2/NFATC3
- NFATC1/NFATC2/NFATC3 => CD274
- the complex of TICAM1 + TICAM2 -> CHUK/IKBKB/IKBKG (indirect effect)
- NFKB1/RELA -+- NFKBIB/NFKBIA/NFKBIE
- CD274 -> PDCD1
- PDCD1 --- PTPN6/PTPN11
- PTPN6/PTPN11 => BATF2/BATF3 (indirect effect)
- PTPN6/PTPN11 -| CSNK2A2/CSNK2A1/CSNK2B (indirect effect)
- PTPN6/PTPN11 -| PRKCQ
- PTPN6/PTPN11 -| PIK3CA group; 126934295 [ZAP70]; MAPK1/MAPK3 (dephosphorylation)
- CSNK2A2/CSNK2A1/CSNK2B -| PTEN
- PTEN -| Phosphatidylinositol-3,4,5-trisphosphate (dephosphorylation)
- 126934295 [ZAP70] -> LAT (phosphorylation)
- LAT --- PLCG1
- PLCG1 -> D-myo-Inositol 1,4,5-trisphosphate; Diacylglycerol
- Diacylglycerol -> RASGRP1
- RASGRP1 -> HRAS/KRAS/NRAS
- MAPK1/MAPK3 -> FOS/JUN (phosphorylation)
- AKT2/AKT3/AKT1 -> JUN
- JUN -> FOS/JUN
- PRKCQ -> NFKB1/RELA
- CD4 --- LCK
- LCK -> 126934295 [ZAP70] (phosphorylation)
- the complex of 126951109 [TRBV] + 126958307 [TRAV] + CD247 -> PIK3CA group (indirect effect)
- the complex of 126951109 [TRBV] + 126958307 [TRAV] + CD247 -> MAP3K3
- MAP3K3 -> MAP2K3; MAP2K6 (phosphorylation)
- MAP2K6 -> MAPK11 group (MAPK11, MAPK12, MAPK13, MAPK14) (phosphorylation)
- MAP2K3 -> MAPK11 group (phosphorylation)
- Calcium cation -> PPP3CA group (PPP3CA, PPP3CC, PPP3CB, PPP3R1, PPP3R2); RASGRP1
- PPP3CA group -> NFATC2/NFATC1/NFATC3 (dephosphorylation)
- CD28 -> PIK3CA group; PRKCQ

## Genes
- PIK3CA (126947557): phosphatidylinositol 4,5-bisphosphate 3-kinase catalytic subunit alpha isoform [K00922; EC 2.7.1.153]
- PIK3CB (126948170): phosphatidylinositol 4,5-bisphosphate 3-kinase catalytic subunit beta isoform [K00922; EC 2.7.1.153]
- PIK3CD (126952893): phosphatidylinositol 4,5-bisphosphate 3-kinase catalytic subunit delta isoform isoform X1 [K00922; EC 2.7.1.153]
- PTEN (126963336): phosphatidylinositol 3,4,5-trisphosphate 3-phosphatase and dual-specificity protein phosphatase PTEN isoform X1 [K01110; EC 3.1.3.16, 3.1.3.48, 3.1.3.67]
- PLCG1 (126963902): 1-phosphatidylinositol 4,5-bisphosphate phosphodiesterase gamma-1 isoform X1 [K01116; EC 3.1.4.11]
- NFKB1 (126955390): nuclear factor NF-kappa-B p105 subunit [K02580]
- NFKBIB (126942055): NF-kappa-B inhibitor beta [K02581]
- PIK3R2 (126942202): phosphatidylinositol 3-kinase regulatory subunit beta isoform X1 [K02649]
- PIK3R1 (126956531): phosphatidylinositol 3-kinase regulatory subunit alpha isoform X1 [K02649]
- PIK3R3 (126961422): phosphatidylinositol 3-kinase regulatory subunit gamma isoform X1 [K02649]
- HRAS (126935869): GTPase HRas isoform X1 [K02833]
- CSNK2A2 (126943871): casein kinase II subunit alpha' [K03097; EC 2.7.11.1]
- CSNK2A1 (126964242): casein kinase II subunit alpha isoform X1 [K03097; EC 2.7.11.1]
- CSNK2B (126953128): casein kinase II subunit beta [K03115]
- TRAF6 (126936615): TNF receptor-associated factor 6 [K03175; EC 2.3.2.27]
- PPP3CA (126954988): protein phosphatase 3 catalytic subunit alpha isoform X1 [K04348; EC 3.1.3.16]
- PPP3CC (126961264): serine\/threonine-protein phosphatase 2B catalytic subunit gamma isoform isoform X1 [K04348; EC 3.1.3.16]
- PPP3CB (126962430): serine\/threonine-protein phosphatase 2B catalytic subunit beta isoform isoform X1 [K04348; EC 3.1.3.16]
- RASGRP1 (126960104): RAS guanyl-releasing protein 1 [K04350]
- EGF (126954925): pro-epidermal growth factor isoform X1 [K04357]
- EGFR (126950202): epidermal growth factor receptor [K04361; EC 2.7.10.1]
- RAF1 (126949054): RAF proto-oncogene serine/threonine-protein kinase [K04366; EC 2.7.11.1]
- MAP2K1 (126957976): mitogen-activated protein kinase kinase 1 [K04368; EC 2.7.12.2]
- MAP2K2 (126942673): mitogen-activated protein kinase kinase 2 [K04369; EC 2.7.12.2]
- MAPK1 (126929669): mitogen-activated protein kinase 1 [K04371; EC 2.7.11.24]
- MAPK3 (126944456): mitogen-activated protein kinase 3 isoform X1 [K04371; EC 2.7.11.24]
- FOS (126959543): protein c-Fos [K04379]
- MAP3K3 (126939545): mitogen-activated protein kinase kinase kinase 3 [K04421; EC 2.7.11.25]
- MAP2K3 (126939044): mitogen-activated protein kinase kinase 3 [K04432; EC 2.7.12.2]
- MAP2K6 (126939854): mitogen-activated protein kinase kinase 6 [K04433; EC 2.7.12.2]
- MAPK11 (126929437): p38 MAP kinase [K04441; EC 2.7.11.24]
- MAPK12 (126929447): p38 MAP kinase [K04441; EC 2.7.11.24]
- MAPK13 (126952773): p38 MAP kinase [K04441; EC 2.7.11.24]
- MAPK14 (126952775): p38 MAP kinase [K04441; EC 2.7.11.24]
- NFATC1 (126941512): nuclear factor of activated T-cells, cytoplasmic 1 [K04446]
- JAK2 (126937558): Janus kinase 2 [K04447; EC 2.7.10.2]
- JUN (126962798): transcription factor AP-1 [K04448]
- AKT2 (126942032): RAC serine/threonine-protein kinase [K04456; EC 2.7.11.1]
- AKT3 (126943096): RAC serine/threonine-protein kinase [K04456; EC 2.7.11.1]
- AKT1 (126959416): RAC serine/threonine-protein kinase [K04456; EC 2.7.11.1]
- CHUK (126963067): inhibitor of nuclear factor kappa-B kinase subunit alpha [K04467; EC 2.7.11.10]
- IFNG (126930989): interferon gamma [K04687]
- 126935360: ribosomal protein S6 kinase beta [K04688; EC 2.7.11.1]
- RPS6KB1 (126939388): ribosomal protein S6 kinase beta [K04688; EC 2.7.11.1]
- STAT3 (126938424): signal transducer and activator of transcription 3 [K04692]
- MYD88 (126948486): myeloid differentiation primary response protein MyD88 [K04729]
- NFKBIA (126959170): NF-kappa-B inhibitor alpha [K04734]
- RELA (126935358): transcription factor p65 [K04735]
- ALK (126933845): LOW QUALITY PROTEIN: ALK tyrosine kinase receptor [K05119; EC 2.7.10.1]
- IFNGR1 (126952034): interferon gamma receptor 1 isoform X1 [K05132]
- IFNGR2 (126951668): interferon gamma receptor 2 [K05133]
- TIRAP (126934871): toll/interleukin-1 receptor domain-containing adapter protein isoform X1 [K05403]
- TICAM2 (126956247): TIR domain-containing adapter molecule 2 [K05409]
- PTPN6 (126930434): tyrosine-protein phosphatase non-receptor type 6 isoform X1 [K05697; EC 3.1.3.48]
- TICAM1 (126942532): toll-like receptor adapter molecule 1 [K05842]
- LCK (126957341): tyrosine-protein kinase Lck isoform X1 [K05856; EC 2.7.10.2]
- NFKBIE (126952407): NF-kappa-B inhibitor epsilon [K05872]
- PPP3R1 (126934067): calcineurin subunit B type 1 isoform X1 [K06268]
- PPP3R2 (126937786): calcineurin subunit B type 2 [K06268]
- 126936070: T-cell surface glycoprotein CD3 delta chain isoform X1 [K06450]
- 126936068: T-cell surface glycoprotein CD3 epsilon chain [K06451]
- 126936067: T-cell surface glycoprotein CD3 gamma chain isoform X1 [K06452]
- CD247 (126941708): T-cell surface glycoprotein CD3 zeta chain isoform X1 [K06453]
- CD4 (126930442): T-cell surface glycoprotein CD4 [K06454]
- CD28 (126932199): T-cell-specific surface glycoprotein CD28 isoform X1 [K06470]
- PDCD1 (126932793): programmed cell death protein 1 [K06744]
- CD274 (126937877): programmed cell death 1 ligand 1 [K06745]
- MTOR (126952739): serine/threonine-protein kinase mTOR [K07203; EC 2.7.11.1]
- IKBKB (126960750): inhibitor of nuclear factor kappa-B kinase subunit beta [K07209; EC 2.7.11.10]
- IKBKG (126945470): inhibitor of nuclear factor kappa-B kinase subunit gamma [K07210]
- PTPN11 (126931454): tyrosine-protein phosphatase non-receptor type 11 [K07293; EC 3.1.3.48]
- 126934295: tyrosine-protein kinase ZAP-70 [K07360; EC 2.7.10.2]
- LAT (126944473): linker for activation of T cells family member 1 [K07362]
- KRAS (126931572): GTPase KRas [K07827]
- NRAS (126930824): GTPase NRas [K07828]
- HIF1A (126958962): hypoxia-inducible factor 1 alpha [K08268]
- BATF2 (126935598): basic leucine zipper transcriptional factor ATF-like 2 isoform X1 [K09034]
- BATF3 (126948618): basic leucine zipper transcriptional factor ATF-like 3 isoform X1 [K09034]
- TLR2 (126955690): toll-like receptor 2 [K10159]
- TLR4 (126936830): toll-like receptor 4 isoform X1 [K10160]
- 126948637: toll-like receptor 9 isoform X1 [K10161]
- 126958307: T cell receptor alpha chain V region [K10784]
- 126951109: T-cell receptor beta chain V region [K10785]
- JAK1 (126935739): Janus kinase 1 [K11217; EC 2.7.10.2]
- STAT1 (126932637): signal transducer and activator of transcription 1 [K11220]
- EML4 (126934196): echinoderm microtubule-associated protein-like 4 isoform X1 [K15420]
- NFATC2 (126964374): nuclear factor of activated T-cells, cytoplasmic 2 [K17332]
- NFATC3 (126944052): nuclear factor of activated T-cells, cytoplasmic 3 [K17333]
- PRKCQ (126962914): novel protein kinase C theta type [K18052; EC 2.7.11.13]
